Cationic antimicrobial peptide (CAMP) resistance - Nocardioides renjunii
KEGG pathway nrn01503
Organism: Nocardioides renjunii (Prokaryotes > Bacteria > Actinomycetota > Nocardioides)
The steps and any description are KEGG's general ones. This genome's genes are matched to them by orthology.
Only part of this genome's gene assignments is listed here.
Class: Human Diseases > Drug resistance: antimicrobial

[Genes]
- SHK17_00220: peptidylprolyl isomerase [K03767; EC 5.2.1.8]
